Vitamin B12 metabolism in Psychrobacter glaciei
Subsystem of Psychrobacter_glaciei_A18_bc62_testmultiplegenomes (TheMEMOLab/SalmonMicrobialGenomeAtlas_SMGA), a genome-scale metabolic model of Psychrobacter glaciei. It holds 12 reactions and 6 genes.

1. Cobinamide adenyltransferase, EC 2.5.1.17
   ATP + Cobinamide + H+ <-> Adenosyl cobinamide + triphosphate(5-)  (cytosol)
   Genes: Psychrobacter_glaciei_A18_bc62__testmultiplegenomes.RAST.CDS.1476 or Psychrobacter_glaciei_A18_bc62__testmultiplegenomes.RAST.CDS.1612

2. Adenosyl cobinamide kinase, EC 2.7.1.156
   Adenosyl cobinamide + ATP -> Adenosyl cobinamide phosphate + ADP + H+  (cytosol)

3. Adenosyl cobinamide phosphate guanyltransferase, EC 2.7.7.62
   Adenosyl cobinamide phosphate + GTP + H+ -> Adenosine-GDP-cobinamide + Diphosphate  (cytosol)

4. Adenosylcobalamin 5-phosphate synthase, EC 2.7.8.26
   Adenosine-GDP-cobinamide + N1-(alpha-D-ribosyl)-5,6-dimethylbenzimidazole -> Adenosylcobalamin + GMP + H+  (cytosol)

5. cob(I)alamin adenosyltransferase, EC 2.5.1.17
   ATP + Cob(I)alamin + H+ <-> Adenosylcobalamin + triphosphate(5-)  (cytosol)
   Genes: Psychrobacter_glaciei_A18_bc62__testmultiplegenomes.RAST.CDS.1476 or Psychrobacter_glaciei_A18_bc62__testmultiplegenomes.RAST.CDS.1612

6. Oxygen Independent coproporphyrinogen-III oxidase, EC 1.3.98.3, 1.3.99.22
   2 S-Adenosyl-L-methionine + Coproporphyrinogen III -> 2 CO2 + 2 5-Deoxyadenosine + 2 L-methionine + Protoporphyrinogen IX  (cytosol)
   Genes: Psychrobacter_glaciei_A18_bc62__testmultiplegenomes.RAST.CDS.2773

7. cob(I)yrinic acid a,c-diamide adenosyltransferase, EC 2.5.1.17
   ATP + Cob(I)yrinate a,c diamide + H+ -> Adenosyl cobyrinate diamide + triphosphate(5-)  (cytosol)
   Genes: Psychrobacter_glaciei_A18_bc62__testmultiplegenomes.RAST.CDS.1476 or Psychrobacter_glaciei_A18_bc62__testmultiplegenomes.RAST.CDS.1612

8. alpha-ribazole 5-phosphate phosphatase, EC 3.1.3.73
   N1-(5-Phospho-alpha-D-ribosyl)-5,6-dimethylbenzimidazole + H2O -> phosphate + N1-(alpha-D-ribosyl)-5,6-dimethylbenzimidazole  (cytosol)
   Genes: Psychrobacter_glaciei_A18_bc62__testmultiplegenomes.RAST.CDS.1548

9. S adenosyl L methionine uroporphyrinogen III C methyltransferase
   S-Adenosyl-L-methionine + Uroporphyrinogen III <-> S-Adenosyl-L-homocysteine + H+ + Precorrin 1  (cytosol)
   Genes: Psychrobacter_glaciei_A18_bc62__testmultiplegenomes.RAST.CDS.1060 or Psychrobacter_glaciei_A18_bc62__testmultiplegenomes.RAST.CDS.1261

10. S adenosyl L methionine precorrin 1 C methyltransferase
   S-Adenosyl-L-methionine + Precorrin 1 <-> S-Adenosyl-L-homocysteine + dihydrosirohydrochlorin  (cytosol)
   Genes: Psychrobacter_glaciei_A18_bc62__testmultiplegenomes.RAST.CDS.1060 or Psychrobacter_glaciei_A18_bc62__testmultiplegenomes.RAST.CDS.1261

11. sirohydrochlorin dehydrogenase (NAD), EC 1.3.1.76
   dihydrosirohydrochlorin + NAD+ -> H+ + NADH + sirohydrochlorin  (cytosol)
   Genes: Psychrobacter_glaciei_A18_bc62__testmultiplegenomes.RAST.CDS.1060

12. sirohydrochlorin ferrochelatase, EC 4.99.1.4
   Fe2+ + sirohydrochlorin -> 3 H+ + Siroheme  (cytosol)
   Genes: Psychrobacter_glaciei_A18_bc62__testmultiplegenomes.RAST.CDS.1060